2-deoxy-D-ribose 1-phosphate degradation in Gottfriedia solisilvae

Class: Carbohydrate degradation. Proteins placed by automatic annotation (unreviewed entries).

Sub-pathway: D-glyceraldehyde 3-phosphate and acetaldehyde from 2-deoxy-alpha-D-ribose 1-phosphate
Step 2 of 2: deoxyribose-phosphate aldolase (EC 4.1.2.4). Genes: deoC (GCM10007380_06020, A0A8J3ACE7), deoC (GCM10007380_34840, A0A8J3AND7), deoC (GCM10007380_40760, A0A8J3AXD0)
  2-deoxy-D-ribose 5-phosphate = D-glyceraldehyde 3-phosphate + acetaldehyde [RHEA:12821]
